# Acarbose and validamycin biosynthesis - Bilophila wadsworthia
KEGG pathway bws00525
Organism: Bilophila wadsworthia (Prokaryotes > Bacteria > Thermodesulfobacteriota > Bilophila)
Projected from a reference pathway through KEGG orthologs, so not all of it need apply to this organism.
Only part of this genome's gene assignments is listed here.
Class: Metabolism > Biosynthesis of other secondary metabolites

Reactions:
* 2-epi-5-epi-Valiolone 7-phosphate <=> 5-epi-Valiolone 7-phosphate (R11081, EC 5.1.3.35). Catalysed by 2-epi-5-epi-valiolone 7-phosphate 2-epimerase: WCP94_000505.
